AGORA2 Anaerococcus hydrogenalis ACS 025 V Sch4: NAD metabolism
Organism: Anaerococcus hydrogenalis ACS 025 V Sch4
12 reactions and 13 genes.

- ATP + NAD+ -> ADP + H+ + NADP+ in the cytosol. NAD Kinase (EC 2.7.1.23), encoded by HMPREF9246_RS02335.
- dTTP + NAD+ -> dTDP + H+ + NADP+ in the cytosol. NAD kinase (dTTP) (EC 2.7.1.23), encoded by HMPREF9246_RS02335.
- ATP + H+ + NMN -> NAD+ + Diphosphate in the cytosol. nicotinamide-nucleotide adenylyltransferase (EC 2.7.7.1, 2.7.7.18), encoded by HMPREF9246_RS02615.
- 2 H+ + 5-Phospho-alpha-D-ribose 1-diphosphate + quinolinate(2-) -> CO2 + Nicotinate D-ribonucleotide + Diphosphate in the cytosol. Nicotinate-Nucleotide Diphosphorylase (Carboxylating) (EC 2.4.2.19), encoded by HMPREF9246_RS04655 or WP_004817192.1.
- ATP + H+ + Nicotinate D-ribonucleotide -> Deamino-NAD+ + Diphosphate in the cytosol. Nicotinate-Nucleotide Adenylyltransferase (EC 2.7.7.1, 2.7.7.18), encoded by HMPREF9246_RS02615 or HMPREF9246_RS02615.
- ATP + Deamino-NAD+ + Ammonium -> AMP + H+ + NAD+ + Diphosphate in the cytosol. NAD synthase (nh3) (EC 6.3.1.5, 6.3.5.1), encoded by HMPREF9246_RS04195 or WP_004817091.1.
- ATP + Deamino-NAD+ + L-glutamine + H2O -> AMP + L-glutamate + H+ + NAD+ + Diphosphate in the cytosol. NAD Synthase (Glutamine-Hydrolysing) (EC 6.3.5.1), encoded by HMPREF9246_RS04195 or WP_004817091.1.
- 5,6-Dimethylbenzimidazole + Nicotinate D-ribonucleotide -> N1-(5-Phospho-alpha-D-ribosyl)-5,6-dimethylbenzimidazole + H+ + Nicotinate in the cytosol. Nicotinate-nucleotide dimethylbenzimidazole phosphoribosyltransferase (EC 2.4.2.21), no gene assigned.
- H+ + Nicotinate + 5-Phospho-alpha-D-ribose 1-diphosphate -> Nicotinate D-ribonucleotide + Diphosphate in the cytosol. NAPRTase (EC 2.4.2.11), encoded by WP_004816190.1 or HMPREF9246_RS00535.
- H+ + Nicotinate + alpha-D-Ribose 1-phosphate <-> Nicotinate D-ribonucleoside + phosphate in the cytosol. nucleotide phosphatase (EC 2.4.2.1), encoded by (HMPREF9246_RS03550 or HMPREF9246_RS02830) or (WP_004816789.1 or WP_004816984.1).
- phosphate + N-Ribosylnicotinamide <-> H+ + Nicotinamide + alpha-D-Ribose 1-phosphate in the cytosol. Purine-Nucleoside Phosphorylase (EC 2.4.2.-, 2.4.2.1), encoded by (HMPREF9246_RS03550 or HMPREF9246_RS02830) or (WP_004816789.1 or WP_004816984.1).
- H2O + Nicotinamide -> Nicotinate + Ammonium in the cytosol. nicotinamidase (EC 3.5.1.19), encoded by HMPREF9246_RS07000.

Genes: HMPREF9246_RS02335, HMPREF9246_RS04195, WP_004817091.1, WP_004816190.1, HMPREF9246_RS00535, HMPREF9246_RS02615, HMPREF9246_RS07000, HMPREF9246_RS04655, WP_004817192.1, HMPREF9246_RS03550, HMPREF9246_RS02830, WP_004816789.1, WP_004816984.1